N(7)-methylguanine-tRNA biosynthesis in Xylanimonas ulmi

Class: tRNA modification. Proteins placed by automatic annotation (unreviewed entries).

Member: tRNA (guanine(46)-N(7))-methyltransferase (EC 2.1.1.33). Genes: trmB (EV386_1813, A0A4Q7M630)
  guanosine(46) in tRNA + S-adenosyl-L-methionine = N(7)-methylguanosine(46) in tRNA + S-adenosyl-L-homocysteine [RHEA:42708]
